Organism: Imshaugia aleurites. Proteins placed by automatic annotation (unreviewed entries).

Member: UDP-N-acetylglucosamine--dolichyl-phosphate N-acetylglucosaminephosphotransferase (EC 2.7.8.15). Genes: ALG7 (IMSHALPRED_008724, A0A8H3FT79)
  a di-trans,poly-cis-dolichyl phosphate + UDP-N-acetyl-alpha-D-glucosamine = an N-acetyl-alpha-D-glucosaminyl-diphospho-di-trans,poly-cis-dolichol + UMP [RHEA:13289]
Member: dolichyldiphosphatase (EC 3.6.1.43). Genes: IMSHALPRED_004000 (A0A8H3IA21)
  a di-trans,poly-cis-dolichyl diphosphate + H2O = a di-trans,poly-cis-dolichyl phosphate + phosphate + H(+) [RHEA:14385]
Member: dolichyl-phosphate-mannose--protein mannosyltransferase (EC 2.4.1.109). Genes: IMSHALPRED_009080 (A0A8H3ITR4), IMSHALPRED_001325 (A0A8H3J296)
  a di-trans,poly-cis-dolichyl beta-D-mannosyl phosphate + L-seryl-[protein] = 3-O-(alpha-D-mannosyl)-L-seryl-[protein] + a di-trans,poly-cis-dolichyl phosphate + H(+) [RHEA:17377]
  a di-trans,poly-cis-dolichyl beta-D-mannosyl phosphate + L-threonyl-[protein] = 3-O-(alpha-D-mannosyl)-L-threonyl-[protein] + a di-trans,poly-cis-dolichyl phosphate + H(+) [RHEA:53396]
Member: ATP-polyphosphate phosphotransferase (EC 2.7.4.1). Genes: VTC4 (IMSHALPRED_003369, A0A8H3F2I8)
  [phosphate](n) + ATP = [phosphate](n+1) + ADP [RHEA:19573]
Member: dolichyl-diphosphooligosaccharide--protein glycotransferase (EC 2.4.99.18). Genes: STT3 (IMSHALPRED_002027, A0A8H3J4I1)
  a di-trans,poly-cis-dolichyl diphosphooligosaccharide + L-asparaginyl-[protein] = N(4)-(oligosaccharide-(1->4)-N-acetyl-beta-D-glucosaminyl-(1->4)-N-acetyl-beta-D-glucosaminyl)-L-asparaginyl-[protein] + a di-trans,poly-cis-dolichyl diphosphate + H(+) [RHEA:22980]
Member: GDP-Man:Man2GlcNAc2-PP-dolichol alpha-1,6-mannosyltransferase (EC 2.4.1.257); GDP-Man:Man1GlcNAc2-PP-dolichol alpha-1,3-mannosyltransferase (EC 2.4.1.132). Genes: ALG2 (IMSHALPRED_006786, A0A8H3INP1)
  an alpha-D-Man-(1->3)-beta-D-Man-(1->4)-beta-D-GlcNAc-(1->4)-alpha-D-GlcNAc-diphospho-di-trans,poly-cis-dolichol + GDP-alpha-D-mannose = an alpha-D-Man-(1->3)-[alpha-D-Man-(1->6)]-beta-D-Man-(1->4)-beta-D-GlcNAc-(1->4)-alpha-D-GlcNAc-diphospho-di-trans,poly-cis-dolichol + GDP + H(+) [RHEA:29519]
  a beta-D-Man-(1->4)-beta-D-GlcNAc-(1->4)-alpha-D-GlcNAc-diphospho-di-trans,poly-cis-dolichol + GDP-alpha-D-mannose = an alpha-D-Man-(1->3)-beta-D-Man-(1->4)-beta-D-GlcNAc-(1->4)-alpha-D-GlcNAc-diphospho-di-trans,poly-cis-dolichol + GDP + H(+) [RHEA:29515]
Member: GDP-Man:Man3GlcNAc2-PP-dolichol alpha-1,2-mannosyltransferase (EC 2.4.1.131). Genes: ALG11 (IMSHALPRED_001907, A0A8H3EVT9)
  an alpha-D-Man-(1->3)-[alpha-D-Man-(1->6)]-beta-D-Man-(1->4)-beta-D-GlcNAc-(1->4)-alpha-D-GlcNAc-diphospho-di-trans,poly-cis-dolichol + 2 GDP-alpha-D-mannose = an alpha-D-Man-(1->2)-alpha-D-Man-(1->2)-alpha-D-Man-(1->3)-[alpha-D-Man-(1->6)]-beta-D-Man-(1->4)-beta-D-GlcNAc-(1->4)-alpha-D-GlcNAc-diphospho-di-trans,poly-cis-dolichol + 2 GDP + 2 H(+) [RHEA:29523]
Member: dolichyl-P-Man:Man5GlcNAc2-PP-dolichol alpha-1,3-mannosyltransferase (EC 2.4.1.258). Genes: ALG3 (IMSHALPRED_001411, A0A8H3EUE6)
  an alpha-D-Man-(1->2)-alpha-D-Man-(1->2)-alpha-D-Man-(1->3)-[alpha-D-Man-(1->6)]-beta-D-Man-(1->4)-beta-D-GlcNAc-(1->4)-alpha-D-GlcNAc-diphospho-di-trans,poly-cis-dolichol + a di-trans,poly-cis-dolichyl beta-D-mannosyl phosphate = an alpha-D-Man-(1->2)-alpha-D-Man-(1->2)-alpha-D-Man-(1->3)-[alpha-D-Man-(1->3)-alpha-D-Man-(1->6)]-beta-D-Man-(1->4)-beta-D-GlcNAc-(1->4)-alpha-D-GlcNAc-diphospho-di-trans,poly-cis-dolichol + a di-trans,poly-cis-dolichyl phosphate + H(+) [RHEA:29527]
Member: dolichyl-P-Man:Man7GlcNAc2-PP-dolichol alpha-1,6-mannosyltransferase (EC 2.4.1.260). Genes: ALG12 (IMSHALPRED_009247, A0A8H3EPX3)
  an alpha-D-Man-(1->2)-alpha-D-Man-(1->2)-alpha-D-Man-(1->3)-[alpha-D-Man-(1->2)-alpha-D-Man-(1->3)-alpha-D-Man-(1->6)]-beta-D-Man-(1->4)-beta-D-GlcNAc-(1->4)-alpha-D-GlcNAc-diphospho-di-trans,poly-cis-dolichol + a di-trans,poly-cis-dolichyl beta-D-mannosyl phosphate = an alpha-D-Man-(1->2)-alpha-D-Man-(1->2)-alpha-D-Man-(1->3)-[alpha-D-Man-(1->2)-alpha-D-Man-(1->3)-[alpha-D-Man-(1->6)]-alpha-D-Man-(1->6)]-beta-D-Man-(1->4)-beta-D-GlcNAc-(1->4)-alpha-D-GlcNAc-diphospho-di-trans,poly-cis-dolichol + a di-trans,poly-cis-dolichyl phosphate + H(+) [RHEA:29535]
Member: dolichyl-P-Glc:Glc2Man9GlcNAc2-PP-dolichol alpha-1,2-glucosyltransferase (EC 2.4.1.256). Genes: ALG10 (IMSHALPRED_000807, A0A8H3PE56)
  an alpha-D-Glc-(1->3)-alpha-D-Glc-(1->3)-alpha-D-Man-(1->2)-alpha-D-Man-(1->2)-alpha-D-Man-(1->3)-[alpha-D-Man-(1->2)-alpha-D-Man-(1->3)-[alpha-D-Man-(1->2)-alpha-D-Man-(1->6)]-alpha-D-Man-(1->6)]-beta-D-Man-(1->4)-beta-D-GlcNAc-(1->4)-alpha-D-GlcNAc-diphospho-di-trans,poly-cis-dolichol + a di-trans,poly-cis-dolichyl beta-D-glucosyl phosphate = a alpha-D-Glc-(1->2)-alpha-D-Glc-(1->3)-alpha-D-Glc-(1->3)-alpha-D-Man-(1->2)-alpha-D-Man-(1->2)-alpha-D-Man-(1->3)-[alpha-D-Man-(1->2)-alpha-D-Man-(1->3)-[alpha-D-Man-(1->2)-alpha-D-Man-(1->6)]-alpha-D-Man-(1->6)]-beta-D-Man-(1->4)-beta-D-GlcNAc-(1->4)-alpha-D-GlcNAc-diphospho-di-trans,poly-cis-dolichol + a di-trans,poly-cis-dolichyl phosphate + H(+) [RHEA:29543]
Member: dolichyl-P-Glc:Glc1Man9GlcNAc2-PP-dolichol alpha-1,3-glucosyltransferase (EC 2.4.1.265). Genes: ALG8 (IMSHALPRED_009051, A0A8H3FXX2)
  an alpha-D-Glc-(1->3)-alpha-D-Man-(1->2)-alpha-D-Man-(1->2)-alpha-D-Man-(1->3)-[alpha-D-Man-(1->2)-alpha-D-Man-(1->3)-[alpha-D-Man-(1->2)-alpha-D-Man-(1->6)]-alpha-D-Man-(1->6)]-beta-D-Man-(1->4)-beta-D-GlcNAc-(1->4)-alpha-D-GlcNAc-diphospho-di-trans,poly-cis-dolichol + a di-trans,poly-cis-dolichyl beta-D-glucosyl phosphate = an alpha-D-Glc-(1->3)-alpha-D-Glc-(1->3)-alpha-D-Man-(1->2)-alpha-D-Man-(1->2)-alpha-D-Man-(1->3)-[alpha-D-Man-(1->2)-alpha-D-Man-(1->3)-[alpha-D-Man-(1->2)-alpha-D-Man-(1->6)]-alpha-D-Man-(1->6)]-beta-D-Man-(1->4)-beta-D-GlcNAc-(1->4)-alpha-D-GlcNAc-diphospho-di-trans,poly-cis-dolichol + a di-trans,poly-cis-dolichyl phosphate + H(+) [RHEA:31307]
Member: ditrans,polycis-polyprenyl diphosphate synthase [(2E,6E)-farnesyl diphosphate specific] (EC 2.5.1.87). Genes: IMSHALPRED_009861 (A0A8H3G8F1)
  n isopentenyl diphosphate + (2E,6E)-farnesyl diphosphate = a di-trans,poly-cis-polyprenyl diphosphate + n diphosphate [RHEA:53008]
Member: dolichyl-phosphate-mannose--protein mannosyltransferase (EC 2.4.1.109). Genes: PMT2 (IMSHALPRED_007791, A0A8H3FTR2)
  a di-trans,poly-cis-dolichyl beta-D-mannosyl phosphate + L-threonyl-[protein] = 3-O-(alpha-D-mannosyl)-L-threonyl-[protein] + a di-trans,poly-cis-dolichyl phosphate + H(+) [RHEA:53396]
  a di-trans,poly-cis-dolichyl beta-D-mannosyl phosphate + L-seryl-[protein] = 3-O-(alpha-D-mannosyl)-L-seryl-[protein] + a di-trans,poly-cis-dolichyl phosphate + H(+) [RHEA:17377]
Member: mannosyl-oligosaccharide 1,2-alpha-mannosidase (EC 3.2.1.113). Genes: MNS1B (IMSHALPRED_007560, A0A8H3ER92), MNS1 (IMSHALPRED_002687, A0A8H3F1Z9)
  N(4)-(alpha-D-Man-(1->2)-alpha-D-Man-(1->2)-alpha-D-Man-(1->3)-[alpha-D-Man-(1->2)-alpha-D-Man-(1->3)-[alpha-D-Man-(1->2)-alpha-D-Man-(1->6)]-alpha-D-Man-(1->6)]-beta-D-Man-(1->4)-beta-D-GlcNAc-(1->4)-beta-D-GlcNAc)-L-asparaginyl-[protein] (N-glucan mannose isomer 9A1,2,3B1,2,3) + 4 H2O = N(4)-(alpha-D-Man-(1->3)-[alpha-D-Man-(1->3)-[alpha-D-Man-(1->6)]-alpha-D-Man-(1->6)]-beta-D-Man-(1->4)-beta-D-GlcNAc-(1->4)-beta-D-GlcNAc)-L-asparaginyl-[protein] (N-glucan mannose isomer 5A1,2) + 4 beta-D-mannose [RHEA:56008]
  N(4)-(alpha-D-Man-(1->2)-alpha-D-Man-(1->2)-alpha-D-Man-(1->3)-[alpha-D-Man-(1->3)-[alpha-D-Man-(1->2)-alpha-D-Man-(1->6)]-alpha-D-Man-(1->6)]-beta-D-Man-(1->4)-beta-D-GlcNAc-(1->4)-beta-D-GlcNAc)-L-asparaginyl-[protein] (N-glucan mannose isomer 8A1,2,3B1,3) + 3 H2O = N(4)-(alpha-D-Man-(1->3)-[alpha-D-Man-(1->3)-[alpha-D-Man-(1->6)]-alpha-D-Man-(1->6)]-beta-D-Man-(1->4)-beta-D-GlcNAc-(1->4)-beta-D-GlcNAc)-L-asparaginyl-[protein] (N-glucan mannose isomer 5A1,2) + 3 beta-D-mannose [RHEA:56028]
Member: polyprenal reductase (EC 1.3.1.94). Genes: DFG10 (IMSHALPRED_003067, A0A8H3F1D2)
  a di-trans,poly-cis-dolichal + NADP(+) = a di-trans,poly-cis-polyprenal + NADPH + H(+) [RHEA:80727]
Other members. Genes: IMSHALPRED_005544 (A0A8H3ELC6), IMSHALPRED_000354 (A0A8H3ESC9), OST1 (IMSHALPRED_003370, A0A8H3F2S0), IMSHALPRED_008007 (A0A8H3FTQ9), ALG9 (IMSHALPRED_008831, A0A8H3FWG4), IMSHALPRED_008903 (A0A8H3FWT7), ALG6 (IMSHALPRED_009836, A0A8H3G182), IMSHALPRED_005494 (A0A8H3I719), OST2 (IMSHALPRED_009275, A0A8H3IC39), IMSHALPRED_005883 (A0A8H3IJK2), WBP1 (IMSHALPRED_001233, A0A8H3J1U5), MNL1 (IMSHALPRED_002244, A0A8H3J5A1)

Pathway: protein glycosylation (protein modification) in Imshaugia aleurites.
